Glycolipid desaturation

Organism: Papaver somniferum
Source: Plant Reactome R-PSO-1119300

Inferred computationally, by protein orthology, from the curated rice pathway; names of forms and residue numbers follow that pathway's proteins.

Part of: Fatty acid and lipid metabolism

Steps, following the curated links (steps without a link are placed after those that make their inputs):

(1) 18:1-16:1-MGDG->18:2-16:1-MGDG
Reaction: 18:1-16:1-MGDG => 18:2-16:1-MGDG
Takes place in: cytosol
Catalysed by: Omega-6-fatty acid desaturase, omega-6 fatty acid desaturase activity
Where:
  Omega-6-fatty acid desaturase = any of Homologues of fatty acid desaturase (LOC_OS07G23410.1), LOC113347290
  Homologues of fatty acid desaturase (LOC_OS07G23410.1) = any of LOC113322906, LOC113311026
Followed by: step 2

(2) 18:2-16:1-MGDG->18:3-16:1-MGDG
Reaction: 18:2-16:1-MGDG => 18:3-16:1-MGDG
Takes place in: cytosol
Catalysed by: Omega-3 fatty acid desaturase, omega-3 fatty acid desaturase activity (EC 1.14.99)
Where:
  Omega-3 fatty acid desaturase = any of LOC113320193, LOC113309945
Followed by: step 3

(3) 18:3-16:1-MGDG->18:3-16:2-MGDG
Reaction: 18:3-16:1-MGDG => 18:3-16:2-MGDG
Takes place in: cytosol
Catalysed by: Omega-6-fatty acid desaturase, omega-6 fatty acid desaturase activity
Followed by: step 8

(4) 18:2-16:1-MGDG->18:2-16:2-MGDG
Reaction: 18:2-16:1-MGDG => 18:2-16:2-MGDG
Takes place in: cytosol
Catalysed by: Omega-6-fatty acid desaturase, omega-6 fatty acid desaturase activity
Followed by: step 9

(5) 18:1-16:1-MGDG->18:1-16:2-MGDG
Reaction: 18:1-16:1-MGDG => 18:1-16:2-MGDG
Takes place in: cytosol
Catalysed by: Omega-6-fatty acid desaturase, omega-6 fatty acid desaturase activity
Followed by: step 10, step 6

(6) 18:1-16:2-MGDG->18:2-16:2-MGDG
Reaction: 18:1-16:2-MGDG => 18:2-16:2-MGDG
Takes place in: cytosol
Catalysed by: Omega-6-fatty acid desaturase, omega-6 fatty acid desaturase activity
Followed by: step 9, step 7

(7) 18:2-16:2-MGDG->18:3-16:2-MGDG
Reaction: 18:2-16:2-MGDG => 18:3-16:2-MGDG
Takes place in: cytosol
Catalysed by: Omega-3 fatty acid desaturase, omega-3 fatty acid desaturase activity (EC 1.14.99)
Followed by: step 8

(8) 18:3-16:2-MGDG->18:3-16:3-MGDG
Reaction: 18:3-16:2-MGDG => 18:3-16:3-MGDG
Takes place in: cytosol
Catalysed by: Omega-3 fatty acid desaturase, omega-3 fatty acid desaturase activity (EC 1.14.99)

(9) 18:2-16:2-MGDG->18:2-16:3-MGDG
Reaction: 18:2-16:2-MGDG => 18:2-16:3-MGDG
Takes place in: cytosol
Catalysed by: Omega-3 fatty acid desaturase, omega-3 fatty acid desaturase activity (EC 1.14.99)
Followed by: step 12

(10) 18:1-16:2-MGDG->18:1-16:3-MGDG
Reaction: 18:1-16:2-MGDG => 18:1-16:3-MGDG
Takes place in: cytosol
Catalysed by: Omega-3 fatty acid desaturase, omega-3 fatty acid desaturase activity (EC 1.14.99)
Followed by: step 11

(11) 18:1-16:3-MGDG->18:2-16:3-MGDG
Reaction: 18:1-16:3-MGDG => 18:2-16:3-MGDG
Takes place in: cytosol
Catalysed by: Omega-6-fatty acid desaturase, omega-6 fatty acid desaturase activity
Followed by: step 12

(12) 18:2-16:3-MGDG->18:3-16:3-MGDG
Reaction: 18:2-16:3-MGDG => 18:3-16:3-MGDG
Takes place in: cytosol
Catalysed by: Omega-3 fatty acid desaturase, omega-3 fatty acid desaturase activity (EC 1.14.99)

(13) 18:1-16:0-MGDG->18:2-16:0-MGDG
Reaction: 18:1-16:0-MGDG => 18:2-16:0-MGDG
Takes place in: cytosol
Catalysed by: Omega-6-fatty acid desaturase, omega-6 fatty acid desaturase activity
Followed by: step 14

(14) 18:2-16:0-MGDG->18:3-16:0-MGDG
Reaction: 18:2-16:0-MGDG => 18:3-16:0-MGDG
Takes place in: cytosol
Catalysed by: Omega-3 fatty acid desaturase, omega-3 fatty acid desaturase activity (EC 1.14.99)

(15) 18:2-18:2-DGDG->18:3-18:2-DGDG
Reaction: 18:2-18:2-DGDG => 18:3-18:2-DGDG
Takes place in: cytosol
Catalysed by: Omega-3 fatty acid desaturase, omega-3 fatty acid desaturase activity (EC 1.14.99)
Followed by: step 16

(16) 18:3-18:2-DGDG->18:3-18:3-DGDG
Reaction: 18:3-18:2-DGDG => 18:3-18:3-DGDG
Takes place in: cytosol
Catalysed by: Omega-3 fatty acid desaturase, omega-3 fatty acid desaturase activity (EC 1.14.99)

(17) 18:2-18:2-DGDG->18:2-18:3-DGDG
Reaction: 18:2-18:2-DGDG => 18:2-18:3-DGDG
Takes place in: cytosol
Catalysed by: Omega-3 fatty acid desaturase, omega-3 fatty acid desaturase activity (EC 1.14.99)
Followed by: step 18

(18) 18:2-18:3-DGDG->18:3-18:3-DGDG
Reaction: 18:2-18:3-DGDG => 18:3-18:3-DGDG
Takes place in: cytosol
Catalysed by: Omega-3 fatty acid desaturase, omega-3 fatty acid desaturase activity (EC 1.14.99)

(19) 18:1-16:0-DGDG->18:2-16:0-DGDG
Reaction: 18:1-16:0-DGDG => 18:2-16:0-DGDG
Takes place in: cytosol
Catalysed by: Omega-6-fatty acid desaturase, omega-6 fatty acid desaturase activity
Followed by: step 20

(20) 18:2-16:0-DGDG->18:3-16:0-DGDG
Reaction: 18:2-16:0-DGDG => 18:3-16:0-DGDG
Takes place in: cytosol
Catalysed by: Omega-3 fatty acid desaturase, omega-3 fatty acid desaturase activity (EC 1.14.99)

(21) 18:2-18:2-MGDG->18:2-18:3-MGDG
Reaction: 18:2-18:2-MGDG => 18:2-18:3-MGDG
Takes place in: cytosol
Catalysed by: Omega-3 fatty acid desaturase, omega-3 fatty acid desaturase activity (EC 1.14.99)
Followed by: step 22

(22) 18:2-18:3-MGDG->18:3-18:3-MGDG
Reaction: 18:2-18:3-MGDG => 18:3-18:3-MGDG
Takes place in: cytosol
Catalysed by: Omega-3 fatty acid desaturase, omega-3 fatty acid desaturase activity (EC 1.14.99)

(23) 18:2-18:2-MGDG->18:3-18:2-MGDG
Reaction: 18:2-18:2-MGDG => 18:3-18:2-MGDG
Takes place in: cytosol
Catalysed by: Omega-3 fatty acid desaturase, omega-3 fatty acid desaturase activity (EC 1.14.99)
Followed by: step 24

(24) 18:3-18:2-MGDG->18:3-18:3-MGDG
Reaction: 18:3-18:2-MGDG => 18:3-18:3-MGDG
Takes place in: cytosol
Catalysed by: Omega-3 fatty acid desaturase, omega-3 fatty acid desaturase activity (EC 1.14.99)

(25) 16:0-18:2-DGDG->16:0-18:3-DGDG
Reaction: 16:0-18:2-DGDG => 16:0-18:3-DGDG
Takes place in: cytosol
Catalysed by: Omega-3 fatty acid desaturase, omega-3 fatty acid desaturase activity (EC 1.14.99)

Members (5): LOC113309945, LOC113311026, LOC113320193, LOC113322906, LOC113347290